MapMan bin: Cell cycle organisation > mitosis and meiosis > sister chromatid separation > cohesin regulator complex > component SMC3/TTN7
Species: Marchantia polymorpha
Database: MapMan bin assignment (PLAZA 5.0)
Identifier: 13.3.4.1.2
Parent bin: Cell cycle organisation > mitosis and meiosis > sister chromatid separation > cohesin regulator complex

Genes assigned to this bin (1):
- Mapoly0048s0100
